MapMan bin: RNA biosynthesis > transcriptional regulation > Homeobox  transcription factor superfamily > transcription factor (PHD)
Species: Panicum hallii
Database: MapMan bin assignment (PLAZA 5.0)
Identifier: 15.5.3.8
Parent bin: RNA biosynthesis > transcriptional regulation > Homeobox  transcription factor superfamily

Genes assigned to this bin (3):
- Pahal.1G034300
- Pahal.3G211400
- Pahal.5G160700
